# Sphingolipid metabolism - Sulfobacillus acidophilus TPY
KEGG pathway say00600
Organism: Sulfobacillus acidophilus TPY (Prokaryotes > Bacteria > Clostridia > Sulfobacillus)
The steps and any description are KEGG's general ones. This genome's genes are matched to them by orthology.
Class: Metabolism > Lipid metabolism

## Reactions
- Digalactosylceramide => Galactosylceramide. Digalactosylceramide + H2O <=> Galactosylceramide + D-Galactose (R04019, EC 3.2.1.22). Catalysed by alpha-galactosidase: melA (TPY_2022).
- alpha-D-Galactosyl-(1->4)-beta-D-galactosyl-(1->4)-beta-D-glucosyl-(1<->1)-ceramide => Lactosylceramide. alpha-D-Galactosyl-(1->4)-beta-D-galactosyl-(1->4)-beta-D-glucosyl-(1<->1)-ceramide + H2O <=> D-Galactose + Lactosylceramide (R03618, EC 3.2.1.22). Catalysed by alpha-galactosidase: melA.
